Photosynthesis > photophosphorylation > photosystem II > repair and reassembly cycle > protease (FtsH2/8)
Allium sativum, MapMan bin assignment (PLAZA 5.0)

Identifier: 1.1.1.4.2
Parent bin: Photosynthesis > photophosphorylation > photosystem II > repair and reassembly cycle

Genes assigned to this bin (2):
- Asa3G01117
- Asa5G00397
